One subsystem of KBase model GCF_000499765.1, a genome-scale metabolic model of Methanobacterium sp. MB1: 31 reactions and 16 genes.
The model file names no subsystems; reactions are grouped by the subsystem or pathway that their identifiers have in BiGG, VMH, KEGG or MetaCyc, so a group may be only a fragment of its pathway.

1. S-Adenosyl-L-methionine:precorrin-4 C20-methyltransferase, EC 2.1.1.130
   S-Adenosyl-L-methionine + Precorrin 2 <-> S-Adenosyl-homocysteine + H+ + Precorrin 3A  (cytosol)
   Genes: MBMB1_RS09650

2. cobalt-precorrin-4 methyltransferase, EC 2.1.1.133
   S-Adenosyl-L-methionine + Cobalt-precorrin 4 <-> S-Adenosyl-homocysteine + H+ + Cobalt-precorrin 5  (cytosol)
   Genes: MBMB1_RS03965

3. S-Adenosyl-L-methionine:1-precorrin-6Y C5,15-methyltransferase (C-12-decarboxylating), EC 2.1.1.132
   2 S-Adenosyl-L-methionine + Precorrin 6B <-> CO2 + 2 S-Adenosyl-homocysteine + 2 H+ + Precorrin 8  (cytosol)
   Genes: MBMB1_RS04435

4. S-adenosyl-L-methionine:precorrin-4 C11 methyltransferase, EC 2.1.1.133
   S-Adenosyl-L-methionine + Precorrin 4 <-> S-Adenosyl-homocysteine + H+ + Precorrin 5  (cytosol)
   Genes: MBMB1_RS03965

5. S-Adenosyl-L-methionine:precorrin-3B C17-methyltransferase, EC 2.1.1.131
   S-Adenosyl-L-methionine + Precorrin 3B <-> S-Adenosyl-homocysteine + 2 H+ + Precorrin 4  (cytosol)
   Genes: MBMB1_RS09850

6. precorrin-3B C17-methyltransferase, EC 2.1.1.131
   S-Adenosyl-L-methionine + Cobalt-precorrin 3 <-> S-Adenosyl-homocysteine + Cobalt-precorrin 4  (cytosol)
   Genes: MBMB1_RS09850

7. S-adenosyl-L-methionine:precorrin-7 C15-methyltransferase (C-12-decarboxylating), EC 2.1.1.196
   S-Adenosyl-L-methionine + Cobalt-precorrin 7 <-> CO2 + S-Adenosyl-homocysteine + Cobalt-precorrin 8  (cytosol)
   Genes: MBMB1_RS04435

8. precorrin-8X methylmutase, EC 5.4.1.2, 5.4.99.60
   2 H+ + Cobalt-precorrin 8 <-> Cobyrinate  (cytosol)
   Genes: MBMB1_RS02885

9. Precorrin 8X 11,12-methylmutase, EC 5.4.1.2, 5.4.99.61
   3 H+ + Precorrin 8 <-> Hydrogenobyrinate  (cytosol)
   Genes: MBMB1_RS02885

10. 5-aminolevulinate hydro-lyase (adding 5-aminolevulinate and cyclizing; porphobilinogen-forming), EC 4.2.1.24
   2 5-Aminolevulinate -> 2 H2O + H+ + Porphobilinogen  (cytosol)
   Genes: MBMB1_RS05820

11. porphobilinogen:(4-[2-carboxyethyl]-3-[carboxymethyl]pyrrol-2-yl)methyltransferase (hydrolysing), EC 2.5.1.61, 4.3.1.8
   H2O + 4 Porphobilinogen -> 4 NH3 + Hydroxymethylbilane  (cytosol)
   Genes: MBMB1_RS01745

12. Hydroxymethylbilane hydro-lyase(cyclizing), EC 4.2.1.75
   Hydroxymethylbilane <-> H2O + UroporphyrinogenIII  (cytosol)
   Genes: MBMB1_RS02955

13. Uroporphyrinogen-III carboxy-lyase, EC 4.1.1.37
   4 H+ + UroporphyrinogenIII -> 4 CO2 + CoproporphyrinogenIII  (cytosol)

14. (S)-4-Amino-5-oxopentanoate 4,5-aminomutase, EC 5.4.3.8
   5-Aminolevulinate <-> L-Glutamate1-semialdehyde  (cytosol)
   Genes: MBMB1_RS02890

15. L-glutamate-semialdehyde: NADP+ oxidoreductase(L-glutamyl-tRNA(Glu)-forming), EC 1.2.1.70
   NADPH + H+ + L-Glutamyl-tRNA-Glu <-> NADP + L-Glutamate1-semialdehyde + tRNA-Glu  (cytosol)
   Genes: MBMB1_RS00935

16. L-Glutamate:tRNA(Glu) ligase (AMP-forming), EC 6.1.1.17, 6.1.1.24
   ATP + L-Glutamate + tRNA-Glu -> PPi + AMP + H+ + L-Glutamyl-tRNA-Glu  (cytosol)
   Genes: MBMB1_RS03920

17. adenosylcobyric acid synthase (glutamine-hydrolysing), EC 6.3.5.10
   4 H2O + 4 ATP + 4 L-Glutamine + Adenosyl cobyrinate diamide <-> 4 ADP + 4 Phosphate + 4 L-Glutamate + 4 H+ + Adenosylcobyric acid  (cytosol)
   Genes: MBMB1_RS02495

18. adenosylcobyric acid:(R)-1-aminopropan-2-yl phosphate ligase, EC 6.3.1.10
   ATP + (R)-1-Aminopropan-2-yl phosphate + Adenosylcobyric acid <-> ADP + Phosphate + H+ + Adenosyl cobinamide phosphate  (cytosol)
   Genes: MBMB1_RS09885

19. Adenosyl cobinamide phosphate guanyltransferase, EC 2.7.7.62
   GTP + Adenosyl cobinamide phosphate -> PPi + H+ + Adenosylcobinamide-GDP  (cytosol)

20. Adenosylcobalamin 5'-phosphate synthase, EC 2.7.8.26
   alpha-Ribazole + Adenosylcobinamide-GDP <-> H+ + GMP + Calomide  (cytosol)
   Genes: MBMB1_RS07985

21. adenosylcobyric acid:(R)-1-aminopropan-2-ol ligase (ADP-forming), EC 6.3.1.10
   ATP + 1-Aminopropan-2-ol + Adenosylcobyric acid <-> ADP + Phosphate + H+ + Adenosyl cobinamide  (cytosol)
   Genes: MBMB1_RS09885

22. Adenosyl cobinamide kinase, EC 2.7.1.156
   ATP + Adenosyl cobinamide -> ADP + H+ + Adenosyl cobinamide phosphate  (cytosol)

23. Nicotinate-nucleotide:dimethylbenzimidazole phospho-D-ribosyltransferase, EC 2.4.2.21
   Nicotinate ribonucleotide + Dimethylbenzimidazole <-> H+ + Niacin + alpha-Ribazole 5'-phosphate  (cytosol)
   Genes: MBMB1_RS09955

24. alpha-ribazole 5-phosphate phosphatase, EC 3.1.3.73
   H2O + alpha-Ribazole 5'-phosphate -> Phosphate + alpha-Ribazole  (cytosol)

25. precorrin-6Y:NADP+ oxidoreductase, EC 1.3.1.54
   NADP + Precorrin 6B <-> NADPH + H+ + Precorrin 6A  (cytosol)
   Genes: MBMB1_RS02255

26. precorrin-6A reductase, EC 1.3.1.54
   NADPH + H+ + Cobalt-precorrin 6 <-> NADP + Cobalt-precorrin 6B  (cytosol)
   Genes: MBMB1_RS02255

27. ATP:cobinamide Cobeta-adenosyltransferase, EC 2.5.1.17
   ATP + H+ + Cobinamide -> Triphosphate + Adenosyl cobinamide  (cytosol)

28. Protoporphyrinogen-IX:oxygen oxidoreductase, EC 1.3.3.4
   3 O2 + 2 ProtoporphyrinogenIX -> 6 H2O + 2 Protoporphyrin  (cytosol)

29. protoheme ferro-lyase (protoporphyrin-forming), EC 4.99.1.1
   Protoporphyrin + Fe2+ -> Heme + 2 H+  (cytosol)

30. S-Adenosyl-L-methionine:uroporphyrin-III C-methyltransferase, EC 1.3.1.76
   NAD + Precorrin 2 -> NADH + 2 H+ + Sirohydrochlorin  (cytosol)

31. S-Adenosyl-L-methionine:uroporphyrin-III C-methyltransferase, EC 4.99.1.4
   Sirohydrochlorin + Fe2+ -> 2 H+ + Siroheme  (cytosol)

Subsystem: Porphyrin and chlorophyll metabolism